A KEGG organism pathway
Organism: Desulfobulbus oralis (Prokaryotes > Bacteria > Thermodesulfobacteriota > Desulfobulbus)
Projected from a reference pathway through KEGG orthologs, so not all of it need apply to this organism.

Reaction sequence 1:
Step 1: 5-(2-Hydroxyethyl)-4-methylthiazole => 4-Methyl-5-(2-phosphooxyethyl)thiazole. ATP + 5-(2-Hydroxyethyl)-4-methylthiazole <=> ADP + 4-Methyl-5-(2-phosphooxyethyl)thiazole (R04448, EC 2.7.1.50). Catalysed by hydroxyethylthiazole kinase: CAY53_08755.
Step 2: New starting compound: 4-Amino-5-hydroxymethyl-2-methylpyrimidine => 4-Amino-2-methyl-5-(phosphooxymethyl)pyrimidine. ATP + 4-Amino-5-hydroxymethyl-2-methylpyrimidine <=> ADP + 4-Amino-2-methyl-5-(phosphooxymethyl)pyrimidine (R03471, EC 2.7.1.49). Catalysed by hydroxymethylpyrimidine/phosphomethylpyrimidine kinase: CAY53_07800.
Step 3: 4-Amino-2-methyl-5-(phosphooxymethyl)pyrimidine => 4-Amino-5-hydroxymethyl-2-methylpyrimidine diphosphate. ATP + 4-Amino-2-methyl-5-(phosphooxymethyl)pyrimidine <=> ADP + 4-Amino-5-hydroxymethyl-2-methylpyrimidine diphosphate (R04509, EC 2.7.4.7). Catalysed by hydroxymethylpyrimidine/phosphomethylpyrimidine kinase: CAY53_07800.
Step 4: 4-Amino-5-hydroxymethyl-2-methylpyrimidine diphosphate + 4-Methyl-5-(2-phosphooxyethyl)thiazole => Thiamin monophosphate. 4-Amino-5-hydroxymethyl-2-methylpyrimidine diphosphate + 4-Methyl-5-(2-phosphooxyethyl)thiazole <=> Diphosphate + Thiamin monophosphate (R03223, EC 2.5.1.3). Catalysed by thiamine-phosphate pyrophosphorylase: CAY53_03865.

Reaction sequence 2 (genes listed for only part of it):
Step 1: Glycine + NAD+ => ADP-5-ethyl-4-methylthiazole-2-carboxylate. Reaction R12026. No gene is listed for this step.
Step 2: ADP-5-ethyl-4-methylthiazole-2-carboxylate => 2-(2-Carboxy-4-methylthiazol-5-yl)ethyl phosphate. Reaction R10711. No gene is listed for this step.
Step 3: New starting compound: Aminoimidazole ribotide => 4-Amino-2-methyl-5-(phosphooxymethyl)pyrimidine. Aminoimidazole ribotide + S-Adenosyl-L-methionine <=> 4-Amino-2-methyl-5-(phosphooxymethyl)pyrimidine + 5'-Deoxyadenosine + L-Methionine + Formate + CO (R03472, EC 4.1.99.17). Catalysed by phosphomethylpyrimidine synthase: CAY53_03870.
Step 4: 4-Amino-2-methyl-5-(phosphooxymethyl)pyrimidine => 4-Amino-5-hydroxymethyl-2-methylpyrimidine diphosphate. Reaction R04509 (CAY53_07800), as in step 3 of reaction sequence 1.
Step 5: 4-Amino-5-hydroxymethyl-2-methylpyrimidine diphosphate + 2-(2-Carboxy-4-methylthiazol-5-yl)ethyl phosphate => Thiamin monophosphate. 4-Amino-5-hydroxymethyl-2-methylpyrimidine diphosphate + 2-(2-Carboxy-4-methylthiazol-5-yl)ethyl phosphate <=> Thiamin monophosphate + Diphosphate + CO2 (R10712, EC 2.5.1.3). Catalysed by thiamine-phosphate pyrophosphorylase: CAY53_03865.
Step 6: Thiamin monophosphate => Thiamin diphosphate. ATP + Thiamin monophosphate <=> ADP + Thiamin diphosphate (R00617, EC 2.7.4.16). Catalysed by thiamine-monophosphate kinase: CAY53_00455.

Further reactions:
  Thiamin diphosphate => Thiamin triphosphate. Thiamin diphosphate + ADP <=> Thiamin triphosphate + AMP (R11319, EC 2.7.4.3). Catalysed by adenylate kinase: CAY53_00495.
  D-Glyceraldehyde 3-phosphate + Pyruvate => 1-Deoxy-D-xylulose 5-phosphate. Pyruvate + D-Glyceraldehyde 3-phosphate <=> 1-Deoxy-D-xylulose 5-phosphate + CO2 (R05636, EC 2.2.1.7). Catalysed by 1-deoxy-D-xylulose-5-phosphate synthase: CAY53_00050.
  [Enzyme]-cysteine + L-Cysteine => [Enzyme]-S-sulfanylcysteine. [Enzyme]-cysteine + L-Cysteine <=> [Enzyme]-S-sulfanylcysteine + L-Alanine (R07460, EC 2.8.1.7). Catalysed by cysteine desulfurase: CAY53_00090.

The pathway described above: Thiamine metabolism - Desulfobulbus oralis
KEGG pathway deo00730
Class: Metabolism > Metabolism of cofactors and vitamins

Modules complete in this genome:
  Thiamine salvage pathway, HMP/HET => TMP (M00899)
